# Biotin metabolism - Mycobacterium burgundiense
KEGG pathway mbug00780
Organism: Mycobacterium burgundiense (Prokaryotes > Bacteria > Actinomycetota > Mycolicibacterium)
Projected from a reference pathway through KEGG orthologs, so not all of it need apply to this organism.
Only part of this genome's gene assignments is listed here.
Class: Metabolism > Metabolism of cofactors and vitamins

[Biotin biosynthesis, pimeloyl-ACP/CoA => biotin (module M00123, complete in this genome)]
Step 1: Pimeloyl-[acyl-carrier protein] => 8-Amino-7-oxononanoate. Pimeloyl-[acyl-carrier protein] + L-Alanine <=> 8-Amino-7-oxononanoate + Acyl-carrier protein + CO2 (R10124, EC 2.3.1.47). Catalysed by 8-amino-7-oxononanoate synthase: MU0053_002636.
Step 2: New starting compound: Pimeloyl-CoA => 8-Amino-7-oxononanoate. Pimeloyl-CoA + L-Alanine <=> 8-Amino-7-oxononanoate + CoA + CO2 (R03210, EC 2.3.1.47). Catalysed by 8-amino-7-oxononanoate synthase: MU0053_002636.
Step 3: 8-Amino-7-oxononanoate => 7,8-Diaminononanoate. S-Adenosyl-L-methionine + 8-Amino-7-oxononanoate <=> S-Adenosyl-4-methylthio-2-oxobutanoate + 7,8-Diaminononanoate (R03231, EC 2.6.1.62). Catalysed by adenosylmethionine---8-amino-7-oxononanoate aminotransferase: MU0053_002637.
Step 4: 7,8-Diaminononanoate => Dethiobiotin. ATP + 7,8-Diaminononanoate + CO2 <=> ADP + Orthophosphate + Dethiobiotin (R03182, EC 6.3.3.3). Catalysed by dethiobiotin synthetase: bioD (MU0053_002635).
Step 5: Dethiobiotin => Biotin. Dethiobiotin + Sulfur donor + 2 S-Adenosyl-L-methionine + 2 e- + 2 H+ <=> Biotin + 2 L-Methionine + 2 5'-Deoxyadenosine (R01078, EC 2.8.1.6). Catalysed by biotin synthase: bioB (MU0053_002632).

[Further reactions]
3-Ketoglutaryl-[acp] methyl ester => 3-Hydroxyglutaryl-[acp] methyl ester. 3-Ketoglutaryl-[acp] methyl ester + NADPH + H+ <=> 3-Hydroxyglutaryl-[acp] methyl ester + NADP+ (R10116, EC 1.1.1.100). Catalysed by 3-oxoacyl-[acyl-carrier protein] reductase: MU0053_000355, fabG (MU0053_000522), MU0053_000535, fabG (MU0053_001313), MU0053_004324, MU0053_004391, MU0053_004563, MU0053_004782, MU0053_005026.
3-Ketopimeloyl-[acp] methyl ester => 3-Hydroxypimeloyl-[acp] methyl ester. 3-Ketopimeloyl-[acp] methyl ester + NADPH + H+ <=> 3-Hydroxypimeloyl-[acp] methyl ester + NADP+ (R10120, EC 1.1.1.100). Catalysed by 3-oxoacyl-[acyl-carrier protein] reductase: MU0053_000355, fabG, MU0053_000535, MU0053_004324, MU0053_004391, MU0053_004563, MU0053_004782, MU0053_005026.
8-Amino-7-(carboxyamino)nonanoate => Dethiobiotin. 8-Amino-7-(carboxyamino)nonanoate + ATP <=> Dethiobiotin + ADP + Orthophosphate (R12934, EC 6.3.3.3). Catalysed by dethiobiotin synthetase: bioD.
Biotin => Biotinyl-5'-AMP. ATP + Biotin <=> Diphosphate + Biotinyl-5'-AMP (R01074, EC 6.3.4.15). Catalysed by BirA family transcriptional regulator, biotin operon repressor / biotin---[acetyl-CoA-carboxylase] ligase: MU0053_003581.
Biotinyl-5'-AMP => Holo-[carboxylase]. Biotinyl-5'-AMP + Apo-[carboxylase] <=> AMP + Holo-[carboxylase] (R05145, EC 6.3.4.15). Catalysed by BirA family transcriptional regulator, biotin operon repressor / biotin---[acetyl-CoA-carboxylase] ligase: MU0053_003581.

[Modules complete in this genome]
Biotin biosynthesis, pimeloyl-ACP/CoA => biotin (M00123)
